Organism: Vanilla planifolia
Source: MapMan bin assignment (PLAZA 5.0)

Genes assigned to this bin (1):
- HPP92_004410

MapMan bin: Redox homeostasis > thiol-based redox regulation > thioredoxin activities > Y-type thioredoxin
Identifier: 10.4.3.6
Parent bin: Redox homeostasis > thiol-based redox regulation > thioredoxin activities
